Homoserine biosynthesis

Organism: Eragrostis tef
Source: Plant Reactome R-ETE-1119295; GO: L-homoserine biosynthetic process (GO:0009090)

Inferred computationally, by protein orthology, from the curated rice pathway; names of forms and residue numbers follow that pathway's proteins.

Part of: Amino acid biosynthesis

Steps in order:

Step 1. aspartate kinase
L-Asp + ATP -> L-aspartyl-4-phosphate + ADP
Takes place in: cytosol
Catalyst: aspartate kinase, aspartate kinase activity (EC 2.7.2.4)
Where:
  L-Asp = L-aspartate(1-)
  L-aspartyl-4-phosphate = 4-phospho-L-aspartic acid
  aspartate kinase = any of Homologues of aspartokinase (LOC_OS03G63330.1), Homologues of bifunctional aspartokinase/homoserine dehydrogenase (LOC_OS08G25390.1), Homologues of aspartokinase 3 (LOC_OS01G70300.1), Homologues of aspartokinase (LOC_OS07G20544.1), Homologues of bifunctional aspartokinase/homoserine dehydrogenase (LOC_OS09G12290.1)
  Homologues of aspartokinase (LOC_OS03G63330.1) = any of Et_4B_038502, Et_4A_034369
  Homologues of bifunctional aspartokinase/homoserine dehydrogenase (LOC_OS08G25390.1) = any of Et_8B_058933, Et_8A_056560
  Homologues of aspartokinase 3 (LOC_OS01G70300.1) = any of Et_3B_030169, Et_3A_025791
  Homologues of aspartokinase (LOC_OS07G20544.1) = any of Et_5B_043674, Et_5A_040984
  Homologues of bifunctional aspartokinase/homoserine dehydrogenase (LOC_OS09G12290.1) = any of Et_2B_022146, Et_2A_015341
Next: step 2
Leads on, in another pathway, to: aspartate-semialdehyde dehydrogenase plastidic (in Lysine biosynthesis VI)

Step 2. aspartate-semialdehyde dehydrogenase
L-aspartyl-4-phosphate + NADPH + H+ -> L-aspartate-semialdehyde + NADP+ + Pi
Takes place in: cytosol
Catalyst: aspartate-semialdehyde dehydrogenase, aspartate-semialdehyde dehydrogenase (NADP+) activity (EC 1.2.1.11)
Where:
  L-aspartate-semialdehyde = L-aspartic 4-semialdehyde
  aspartate-semialdehyde dehydrogenase = any of Homologues of semialdehyde dehydrogenase (LOC_OS03G42110.1), Homologues of semialdehyde dehydrogenase (LOC_OS03G55280.1)
  Homologues of semialdehyde dehydrogenase (LOC_OS03G42110.1) = any of Et_4A_033175, Et_4B_037353
  Homologues of semialdehyde dehydrogenase (LOC_OS03G55280.1) = any of Et_4B_038021, Et_4A_033863
Next: step 3
Leads on, in another pathway, to: dihydrodipicolinate synthase (in Lysine biosynthesis I)

Step 3. homoserine dehydrogenase
L-aspartate-semialdehyde + H+ + NAD(P)H -> homoserine + NAD(P)+
Takes place in: cytosol
Catalyst: homoserine dehydrogenase, homoserine dehydrogenase activity (EC 1.1.1.3)
Where:
  NAD(P)H = any of NADH, NADPH
  homoserine = L-homoserine
  NAD(P)+ = any of NAD+, NADP+
  homoserine dehydrogenase = any of Homologues of bifunctional aspartokinase/homoserine dehydrogenase (LOC_OS12G03190.1), Homologues of bifunctional aspartokinase/homoserine dehydrogenase (LOC_OS08G25390.1), Homologues of bifunctional aspartokinase/homoserine dehydrogenase (LOC_OS09G12290.1)
  Homologues of bifunctional aspartokinase/homoserine dehydrogenase (LOC_OS12G03190.1) = any of Et_6A_046244, Et_10A_001222, Et_6B_049586, Et_10B_003365
Leads on, in another pathway, to: homoserine kinase (in Methionine biosynthesis II)

Participating genes (18): Et_10A_001222, Et_10B_003365, Et_2A_015341, Et_2B_022146, Et_3A_025791, Et_3B_030169, Et_4A_033175, Et_4A_033863, Et_4A_034369, Et_4B_037353, Et_4B_038021, Et_4B_038502, Et_5A_040984, Et_5B_043674, Et_6A_046244, Et_6B_049586, Et_8A_056560, Et_8B_058933